Protoporphyrin-IX biosynthesis in Klugiella xanthotipulae

Class: Porphyrin-containing compound metabolism. Proteins placed by automatic annotation (unreviewed entries).

Sub-pathway: 5-aminolevulinate from L-glutamyl-tRNA(Glu)
Step 1 of 2: glutamyl-tRNA reductase (EC 1.2.1.70). Genes: hemA (FB466_0781, A0A543I5Z2)
  (S)-4-amino-5-oxopentanoate + tRNA(Glu) + NADP(+) = L-glutamyl-tRNA(Glu) + NADPH + H(+) [RHEA:12344]
Step 2 of 2: glutamate-1-semialdehyde 2,1-aminomutase (EC 5.4.3.8). Genes: hemL (FB466_0819, A0A543I5Z3)
  (S)-4-amino-5-oxopentanoate = 5-aminolevulinate [RHEA:14265]

Sub-pathway: coproporphyrinogen-III from 5-aminolevulinate
Step 1 of 4: porphobilinogen synthase (EC 4.2.1.24). Genes: FB466_0818 (A0A543I5Y9)
  2 5-aminolevulinate = porphobilinogen + 2 H2O + H(+) [RHEA:24064]
Step 3 of 4: uroporphyrinogen-III synthase (EC 4.2.1.75). Genes: FB466_0817 (A0A543I5W3), FB466_1242 (A0A543I725)
  hydroxymethylbilane = uroporphyrinogen III + H2O [RHEA:18965]
Step 4 of 4: uroporphyrinogen decarboxylase (EC 4.1.1.37). Genes: hemE (FB466_0812, A0A543I620)
  uroporphyrinogen III + 4 H(+) = coproporphyrinogen III + 4 CO2 [RHEA:19865]
